Organism: Galdieria sulphuraria
Source: MapMan bin assignment (Mercator4 X4, Ensembl Plants 39)

RKD transcription factor (7):
Gasu_45270 Gasu_11100 Gasu_19360 Gasu_63920 Gasu_39550 Gasu_44980 Gasu_63830

MapMan bin: RNA biosynthesis > transcriptional activation > NIN-like superfamily
Identifier: 15.7.6
Parent bin: RNA biosynthesis > transcriptional activation
Child terms with annotated genes: RNA biosynthesis > transcriptional activation > NIN-like superfamily > RKD transcription factor (7)
